Phytohormone action > jasmonic acid > biosynthesis
Ceratophyllum demersum, MapMan bin assignment (PLAZA 5.0)

Identifier: 11.7.1
Parent bin: Phytohormone action > jasmonic acid
Child terms with annotated genes: Phytohormone action > jasmonic acid > biosynthesis > phospholipase A (DAD1) (2); Phytohormone action > jasmonic acid > biosynthesis > 13-lipoxygenase (LOX) (5); Phytohormone action > jasmonic acid > biosynthesis > allene oxidase synthase (AOS) (2); Phytohormone action > jasmonic acid > biosynthesis > allene oxidase cyclase (AOC) (2); Phytohormone action > jasmonic acid > biosynthesis > oxophytodienoate export protein (JASSY) (2); Phytohormone action > jasmonic acid > biosynthesis > oxophytodienoate reductase (OPR3) (2); Phytohormone action > jasmonic acid > biosynthesis > OPC-8:CoA synthetase (ACS) (2); Phytohormone action > jasmonic acid > biosynthesis > OPC-8:CoA oxidase (ACX1) (1); Phytohormone action > jasmonic acid > biosynthesis > acyl-CoA thioesterase (ACH) (1)

Phytohormone action > jasmonic acid > biosynthesis > phospholipase A (DAD1) (2):
- CDE02G2314
- CDE11G0530

Phytohormone action > jasmonic acid > biosynthesis > 13-lipoxygenase (LOX) (5):
CDE02G1994, CDE04G2036, CDE06G2187, CDE09G0190, CDE10G1301

Phytohormone action > jasmonic acid > biosynthesis > allene oxidase synthase (AOS) (2):
CDE01G0301, CDE04G0883

Phytohormone action > jasmonic acid > biosynthesis > allene oxidase cyclase (AOC) (2):
CDE02G2706, CDE08G0665

Phytohormone action > jasmonic acid > biosynthesis > oxophytodienoate export protein (JASSY) (2):
CDE02G1567, CDE06G2720

Phytohormone action > jasmonic acid > biosynthesis > oxophytodienoate reductase (OPR3) (2):
- CDE11G0410
- CDE05G0472

Phytohormone action > jasmonic acid > biosynthesis > OPC-8:CoA synthetase (ACS) (2):
- CDE02G3412
- CDE09G0104

Phytohormone action > jasmonic acid > biosynthesis > OPC-8:CoA oxidase (ACX1) (1):
CDE02G3830

Phytohormone action > jasmonic acid > biosynthesis > acyl-CoA thioesterase (ACH) (1):
- CDE11G0862
